Coenzyme metabolism > NAD/NADP biosynthesis > NAD synthase
Triticum aestivum, MapMan bin assignment (PLAZA 5.0)

Identifier: 7.9.4
Parent bin: Coenzyme metabolism > NAD/NADP biosynthesis

Genes assigned to this bin (3):
- LOC123068644 (glutamine-dependent NAD(+) synthetase)
- LOC123077171 (glutamine-dependent NAD(+) synthetase)
- LOC123060161 (glutamine-dependent NAD(+) synthetase)
